DTDP-L-rhamnose biosynthesis in Mesorhizobium hungaricum

Class: Carbohydrate biosynthesis. Proteins placed by automatic annotation (unreviewed entries).

Member: dTDP-4-dehydrorhamnose 3,5-epimerase (EC 5.1.3.13). Genes: QV13_11365 (A0A1C2DVP5)
  dTDP-4-dehydro-6-deoxy-alpha-D-glucose = dTDP-4-dehydro-beta-L-rhamnose [RHEA:16969]
Member: dTDP-4-dehydrorhamnose reductase (EC 1.1.1.133). Genes: QV13_11375 (A0A1C2DW16)
  dTDP-beta-L-rhamnose + NADP(+) = dTDP-4-dehydro-beta-L-rhamnose + NADPH + H(+) [RHEA:21796]
